Type X secretion system in Methylobacterium nodulans ORS 2060

Genome GCF_000022085.1 (Alphaproteobacteria); 1 of 6 orthologous groups present.

- ZliS, Type X secretion system component, combines lysozyme-like N-acetylmuramidase GH108 and peptidoglycan hydrolase domains (COG3926): MNOD_RS02985 (WP_015927362.1, 214 aa), MNOD_RS09715 (WP_015928690.1, 213 aa), MNOD_RS11685 (WP_015929087.1, 213 aa), MNOD_RS12395 (WP_015929239.1, 213 aa), MNOD_RS18380 (WP_015930442.1, 212 aa), MNOD_RS20255 (WP_015930815.1, 213 aa), MNOD_RS23785 (WP_015931510.1, 214 aa), MNOD_RS27115 (WP_015932172.1, 214 aa), MNOD_RS31030 (WP_015932916.1, 191 aa), MNOD_RS34580 (WP_015933610.1, 191 aa)
Not found in this genome: ChiW (COG6077), ChiX (COG6078), ChiY (COG6079), ChiZ (COG6080), LydA (COG6081)
